MapMan bin: Nucleotide metabolism > purines > catabolism > ureidoglycolate amidohydrolase
Species: Aquilegia oxysepala
Database: MapMan bin assignment (PLAZA 5.0)
Identifier: 6.1.5.10
Parent bin: Nucleotide metabolism > purines > catabolism

Genes assigned to this bin (1):
- Aqoxy2G03568
